Organism: Clostridium fessum. Proteins placed by automatic annotation (unreviewed entries).

Sub-pathway: L-methionine from S-methyl-5-thio-alpha-D-ribose 1-phosphate
Step 1 of 6: S-methyl-5-thioribose-1-phosphate isomerase (EC 5.3.1.23). Genes: mtnA (C7U56_01710, A0A2T3FVI7)
  5-(methylsulfanyl)-alpha-D-ribose 1-phosphate = 5-(methylsulfanyl)-D-ribulose 1-phosphate [RHEA:19989]

Not placed at a step:
Other members. Genes: C7U56_14125 (A0A2T3FL47)

Pathway: L-methionine biosynthesis via salvage pathway (amino-acid biosynthesis) in Clostridium fessum.
